A KEGG organism pathway
Organism: Haliotis rufescens (red abalone) (Eukaryotes > Animals > other Protostomes > Mollusks)
Projected from a reference pathway through KEGG orthologs, so not all of it need apply to this organism.

[Reactions]
Sulfate <=> Adenylyl sulfate. ATP + Sulfate <=> Diphosphate + Adenylyl sulfate (R00529, EC 2.7.7.4). Catalysed by 3'-phosphoadenosine 5'-phosphosulfate synthase: 124132177.
Adenylyl sulfate => 3'-Phosphoadenylyl sulfate. ATP + Adenylyl sulfate <=> ADP + 3'-Phosphoadenylyl sulfate (R00509, EC 2.7.1.25). Catalysed by 3'-phosphoadenosine 5'-phosphosulfate synthase: 124132177.
Sulfite <=> Hydrogen sulfide. Hydrogen sulfide + 3 NADP+ + 3 H2O <=> Sulfite + 3 NADPH + 3 H+ (R00858, EC 1.8.1.2). Catalysed by sulfite reductase (NADPH) flavoprotein alpha-component: 124120288.
O-Acetyl-L-serine + Hydrogen sulfide => L-Cysteine. O-Acetyl-L-serine + Hydrogen sulfide <=> L-Cysteine + Acetate (R00897, EC 2.5.1.47). Catalysed by cysteine synthase: 124152507.
3'-Phosphoadenylyl sulfate => Adenylyl sulfate. 3'-Phosphoadenylyl sulfate + H2O <=> Adenylyl sulfate + Orthophosphate (R00508, EC 3.1.3.7). Catalysed by 3'(2'), 5'-bisphosphate nucleotidase: 124140933; Golgi-resident PAP phosphatase: 124133194.
Sulfite => Sulfate. Sulfite + Oxygen + H2O <=> Sulfate + Hydrogen peroxide (R00533, EC 1.8.3.1). Catalysed by sulfite oxidase: 124115519.
Hydrogen sulfide => S-Sulfanylglutathione. Hydrogen sulfide + Glutathione + Quinone <=> S-Sulfanylglutathione + Hydroquinone (R11929, EC 1.8.5.8). Catalysed by eukaryotic sulfide quinone oxidoreductase: 124116678.
S-Sulfanylglutathione => Sulfite. S-Sulfanylglutathione + Oxygen + H2O <=> Glutathione + Sulfite (R08678, EC 1.13.11.18). Catalysed by sulfur dioxygenase: 124124924.
Methanethiol => Hydrogen sulfide. Methanethiol + Oxygen + H2O <=> Hydrogen sulfide + Formaldehyde + Hydrogen peroxide (R01851, EC 1.8.3.4). Catalysed by methanethiol oxidase: 124111165.
Thiosulfate => Sulfite. Thiosulfate + Cyanide ion <=> Sulfite + Thiocyanate (R01931, EC 2.8.1.1). Catalysed by thiosulfate/3-mercaptopyruvate sulfurtransferase: 124123003, 124139505, 124139506, 124148743, 124151884.

The pathway described above: Sulfur metabolism - Haliotis rufescens (red abalone)
KEGG pathway hrf00920
Class: Metabolism > Energy metabolism
